Organism: Peribacillus cavernae. Proteins placed by automatic annotation (unreviewed entries).

Sub-pathway: N-formimidoyl-L-glutamate from L-histidine
Step 1 of 3: histidine ammonia-lyase (EC 4.3.1.3). Genes: hutH (ELQ35_05100, A0A3S0VR39)
  L-histidine = trans-urocanate + NH4(+) [RHEA:21232]
Step 2 of 3: urocanate hydratase (EC 4.2.1.49). Genes: hutU (ELQ35_12880, A0A433HJ80)
  4-imidazolone-5-propanoate = trans-urocanate + H2O [RHEA:13101]
Step 3 of 3: imidazolonepropionase (EC 3.5.2.7). Genes: hutI (ELQ35_12875, A0A433HID1)
  4-imidazolone-5-propanoate + H2O = N-formimidoyl-L-glutamate [RHEA:23660]

Pathway: L-histidine degradation into L-glutamate (amino-acid degradation) in Peribacillus cavernae.
